Butanoate metabolism - Enterobacter hormaechei subsp. hormaechei
KEGG pathway eclz00650
Organism: Enterobacter hormaechei subsp. hormaechei (Prokaryotes > Bacteria > Enterobacteria > Enterobacter)
Projected from a reference pathway through KEGG orthologs, so not all of it need apply to this organism.
Class: Metabolism > Carbohydrate metabolism

GABA (gamma-Aminobutyrate) shunt (module M00027, partly present)
1. L-Glutamate => 4-Aminobutanoate. Reaction R00261. No gene is listed for this step.
2. 4-Aminobutanoate <=> Succinate semialdehyde. 4-Aminobutanoate + 2-Oxoglutarate <=> Succinate semialdehyde + L-Glutamate (R01648, EC 2.6.1.19). Catalysed by 4-aminobutyrate aminotransferase: LI64_20320.
3. Succinate semialdehyde => Succinate. Succinate semialdehyde + NAD+ + H2O <=> Succinate + NADH + H+ (R00713, EC 1.2.1.16, 1.2.1.24). Catalysed by succinate-semialdehyde dehydrogenase / glutarate-semialdehyde dehydrogenase: LI64_02955, gabD (LI64_19350); succinate-semialdehyde dehydrogenase: LI64_11530. Alternatively: Succinate semialdehyde + NADP+ + H2O <=> Succinate + NADPH + H+ (R00714, EC 1.2.1.16, 1.2.1.79). Catalysed by succinate-semialdehyde dehydrogenase / glutarate-semialdehyde dehydrogenase: LI64_02955, gabD; succinate-semialdehyde dehydrogenase: LI64_11530.

Further reactions
  Acetyl-CoA <=> Acetoacetyl-CoA. 2 Acetyl-CoA <=> CoA + Acetoacetyl-CoA (R00238, EC 2.3.1.9). Catalysed by acetyl-CoA C-acetyltransferase: LI64_17190.
  Succinate <=> Fumarate. Quinone + Succinate <=> Hydroquinone + Fumarate (R02164, EC 1.3.5.1). Catalysed by succinate dehydrogenase flavoprotein subunit: sdhA (LI64_06730); succinate dehydrogenase iron-sulfur subunit: sdhB (LI64_06735); succinate dehydrogenase cytochrome b subunit: sdhC (LI64_06720); succinate dehydrogenase membrane anchor subunit: sdhD (LI64_06725); succinate dehydrogenase flavoprotein subunit: LI64_02160; succinate dehydrogenase iron-sulfur subunit: LI64_02155; succinate dehydrogenase subunit C: LI64_02150; succinate dehydrogenase subunit D: LI64_02145.
  Pyruvate => Acetyl-CoA. Acetyl-CoA + Formate <=> CoA + Pyruvate (R00212, EC 2.3.1.54). Catalysed by formate C-acetyltransferase: LI64_07790, LI64_18800.
  Pyruvate => (S)-2-Acetolactate. (S)-2-Acetolactate + CO2 <=> 2 Pyruvate (R00226, EC 2.2.1.6). Catalysed by acetolactate synthase I/II/III large subunit: LI64_00200, LI64_03685, LI64_06065, LI64_17525, LI64_21145; acetolactate synthase I/III small subunit: LI64_00205, ilvH (LI64_03690); acetolactate synthase II small subunit: ilvM (LI64_21140).
  (S)-2-Acetolactate => (R)-Acetoin. (S)-2-Acetolactate <=> (R)-Acetoin + CO2 (R02948, EC 4.1.1.5). Catalysed by acetolactate decarboxylase: LI64_06060.
  (R)-Acetoin <=> (R,R)-Butane-2,3-diol. (R,R)-Butane-2,3-diol + NAD+ <=> (R)-Acetoin + NADH + H+ (R02946, EC 1.1.1.4). Catalysed by meso-butanediol dehydrogenase / (S,S)-butanediol dehydrogenase / diacetyl reductase: LI64_06070.
  Diacetyl => (R)-Acetoin. (R)-Acetoin + NAD+ <=> Diacetyl + NADH + H+ (R02855, EC 1.1.1.303). Catalysed by meso-butanediol dehydrogenase / (S,S)-butanediol dehydrogenase / diacetyl reductase: LI64_06070.
  Diacetyl => (S)-Acetoin. Diacetyl + NADH + H+ <=> (S)-Acetoin + NAD+ (R09078, EC 1.1.1.304). Catalysed by meso-butanediol dehydrogenase / (S,S)-butanediol dehydrogenase / diacetyl reductase: LI64_06070.
  (S)-Acetoin <=> (S,S)-Butane-2,3-diol. (S,S)-Butane-2,3-diol + NAD+ <=> (S)-Acetoin + NADH + H+ (R03707, EC 1.1.1.76). Catalysed by meso-butanediol dehydrogenase / (S,S)-butanediol dehydrogenase / diacetyl reductase: LI64_06070.
  Pyruvate => Acetyl-CoA. 2 Reduced ferredoxin + Acetyl-CoA + CO2 + 2 H+ <=> 2 Oxidized ferredoxin + Pyruvate + CoA (R01196, EC 1.2.7.1). Catalysed by pyruvate-ferredoxin/flavodoxin oxidoreductase: LI64_10705.
  Butanal => Butanoyl-CoA. Butanal + CoA + NAD+ <=> Butanoyl-CoA + NADH + H+ (R01172, EC 1.2.1.10). Catalysed by acetaldehyde dehydrogenase / alcohol dehydrogenase: LI64_12220.
  Crotonoyl-CoA <=> (S)-3-Hydroxybutanoyl-CoA. (S)-3-Hydroxybutanoyl-CoA <=> Crotonoyl-CoA + H2O (R03026, EC 4.2.1.17). Catalysed by enoyl-CoA hydratase: LI64_10415; 3-hydroxyacyl-CoA dehydrogenase / enoyl-CoA hydratase / 3-hydroxybutyryl-CoA epimerase: fadJ (LI64_15040); 3-hydroxyacyl-CoA dehydrogenase / enoyl-CoA hydratase / 3-hydroxybutyryl-CoA epimerase / enoyl-CoA isomerase: fadB (LI64_20915).
  (S)-3-Hydroxybutanoyl-CoA <=> Acetoacetyl-CoA. (S)-3-Hydroxybutanoyl-CoA + NAD+ <=> Acetoacetyl-CoA + NADH + H+ (R01975, EC 1.1.1.35). Catalysed by 3-hydroxyacyl-CoA dehydrogenase / enoyl-CoA hydratase / 3-hydroxybutyryl-CoA epimerase: fadJ; 3-hydroxyacyl-CoA dehydrogenase / enoyl-CoA hydratase / 3-hydroxybutyryl-CoA epimerase / enoyl-CoA isomerase: fadB.
  (S)-3-Hydroxybutanoyl-CoA <=> Acetoacetyl-CoA. (S)-3-Hydroxybutanoyl-CoA + NADP+ <=> Acetoacetyl-CoA + NADPH + H+ (R01976, EC 1.1.1.157). Catalysed by 3-hydroxybutyryl-CoA dehydrogenase: LI64_10425.
  (S)-3-Hydroxybutanoyl-CoA <=> (R)-3-Hydroxybutanoyl-CoA (R03276, EC 5.1.2.3). Catalysed by 3-hydroxyacyl-CoA dehydrogenase / enoyl-CoA hydratase / 3-hydroxybutyryl-CoA epimerase: fadJ; 3-hydroxyacyl-CoA dehydrogenase / enoyl-CoA hydratase / 3-hydroxybutyryl-CoA epimerase / enoyl-CoA isomerase: fadB.
  4-Hydroxybutanoic acid <=> Succinate semialdehyde. 4-Hydroxybutanoic acid + NAD+ <=> Succinate semialdehyde + NADH + H+ (R01644, EC 1.1.1.61). Catalysed by 4-hydroxybutyrate dehydrogenase / sulfolactaldehyde 3-reductase: LI64_21625.
  meso-2,3-Butanediol <=> (R)-Acetoin. meso-2,3-Butanediol + NAD+ <=> (R)-Acetoin + NADH + H+ (R10505, EC 1.1.1.-). Catalysed by meso-butanediol dehydrogenase / (S,S)-butanediol dehydrogenase / diacetyl reductase: LI64_06070.

Compounds on the reference map, across all species
Pyruvate; Acetyl-CoA; L-Glutamate; 2-Oxoglutarate; Succinate; Succinyl-CoA; Fumarate; Methanol; Butanoyl-CoA; Acetoacetate; Acetone; Succinate semialdehyde; Butanoic acid; Acetoacetyl-CoA; 4-Aminobutanoate; (S)-3-Hydroxy-3-methylglutaryl-CoA; (R)-Malate; Diacetyl; (R)-Acetoin; Crotonoyl-CoA; 4-Hydroxybutanoic acid; (R)-3-Hydroxybutanoate; (S)-3-Hydroxybutanoyl-CoA; Maleic acid; Butanal; (S)-Acetoin; Propan-2-ol; Vinylacetyl-CoA; Glutaconyl-1-CoA; Butanoylphosphate; 2-Hydroxyglutarate; (R,R)-Butane-2,3-diol; (S,S)-Butane-2,3-diol; 2-Hydroxyglutaryl-CoA; (R)-3-Hydroxybutanoyl-CoA; (R)-3-((R)-3-Hydroxybutanoyloxy)butanoate; (S)-2-Acetolactate; 1-Butanol; Poly-beta-hydroxybutyrate; 3-Butynoate; 3-Butyn-1-al; 3-Butyn-1-ol; 4-Hydroxybutyryl-CoA; Methyl acetate; meso-2,3-Butanediol; Propane; Butane

Related pathways
  Glycolysis / Gluconeogenesis; Citrate cycle (TCA cycle); Alanine, aspartate and glutamate metabolism; Arginine and proline metabolism; Pyruvate metabolism; Vitamin B6 metabolism
